EMBL GEMs Pseudoruegeria sabulilitoris GJMS 35: Histidine metabolism
Organism: Pseudoruegeria sabulilitoris GJMS 35
12 reactions and 14 genes.
The model file names no subsystems; reactions are grouped by the subsystem or pathway that their identifiers have in BiGG, VMH, KEGG or MetaCyc, so a group may be only a fragment of its pathway.

reaction | equation | compartment | EC | gene rule | PMID
ALLTAHr: Allantoate amidinohydrolase  reversible | Allantoate + H2O <-> (-)-Ureidoglycolate + Urea | cytosol | 3.5.3.4 | WP_068315540.1 | -
NFORGLUAH: N-Formyl-L-glutamate amidohydrolase | H2O + N-Formyl-L-glutamate -> Formate + L-Glutamate + 2 H+ | cytosol | 3.5.1.68 | WP_068315640.1 | -
HSTPT: Histidinol-phosphate transaminase | L-Glutamate + 3-(Imidazol-4-yl)-2-oxopropyl phosphate -> 2-Oxoglutarate + L-Histidinol phosphate | cytosol | 2.6.1.9 | WP_068313210.1 | -
HISTP: Histidinol-phosphatase | H2O + L-Histidinol phosphate -> L-Histidinol + Phosphate | cytosol | 3.1.3.15 | WP_068311970.1 | -
HISTD: Histidinol dehydrogenase | H2O + L-Histidinol + 2 Nicotinamide adenine dinucleotide -> 3 H+ + L-Histidine + 2 Nicotinamide adenine dinucleotide - reduced | cytosol | 1.1.1.23 | WP_068310035.1 or WP_068312220.1 | -
PRPPS: Phosphoribosylpyrophosphate synthetase | ATP + Alpha-D-Ribose 5-phosphate <-> AMP + H+ + 5-Phospho-alpha-D-ribose 1-diphosphate | cytosol | 2.7.6.1 | WP_068312724.1 | -
ATPPRT: ATP phosphoribosyltransferase | ATP + 5-Phospho-alpha-D-ribose 1-diphosphate -> Diphosphate + 1-(5-Phosphoribosyl)-ATP | cytosol | 2.4.2.17 | WP_068314803.1 | -
PRATPP: Phosphoribosyl-ATP pyrophosphatase | H2O + 1-(5-Phosphoribosyl)-ATP -> H+ + Diphosphate + 1-(5-Phosphoribosyl)-AMP | cytosol | 3.6.1.31 | WP_068309471.1 or WP_068310172.1 | -
PRAMPC: Phosphoribosyl-AMP cyclohydrolase | H2O + 1-(5-Phosphoribosyl)-AMP -> 1-(5-Phosphoribosyl)-5-[(5-phosphoribosylamino)methylideneamino]imidazole-4-carboxamide | cytosol | 3.5.4.19 | WP_068309471.1 | -
PRMICI: 1-(5-phosphoribosyl)-5-[(5-phosphoribosylamino)methylideneamino)imidazole-4-carboxamide isomerase | 1-(5-Phosphoribosyl)-5-[(5-phosphoribosylamino)methylideneamino]imidazole-4-carboxamide <-> 5-[(5-phospho-1-deoxyribulos-1-ylamino)methylideneamino]-1-(5-phosphoribosyl)imidazole-4-carboxamide | cytosol | 5.3.1.16 | WP_068310178.1 | -
IG3PS: Imidazole-glycerol-3-phosphate synthase | L-Glutamine + 5-[(5-phospho-1-deoxyribulos-1-ylamino)methylideneamino]-1-(5-phosphoribosyl)imidazole-4-carboxamide -> 5-Amino-1-(5-Phospho-D-ribosyl)imidazole-4-carboxamide + D-erythro-1-(Imidazol-4-yl)glycerol 3-phosphate + L-Glutamate + H+ | cytosol | 4.1.3.- | WP_068309821.1 and WP_068310174.1 | -
IGPDH: Imidazoleglycerol-phosphate dehydratase | D-erythro-1-(Imidazol-4-yl)glycerol 3-phosphate -> H2O + 3-(Imidazol-4-yl)-2-oxopropyl phosphate | cytosol | 4.2.1.19 | WP_068309820.1 | -